Amino acid metabolism > biosynthesis > aspartate family > aspartate-derived amino acids > methionine > salvage pathway > trifunctional methylthioribulose-1-phosphate dehydratase/enolase/phosphatase (DEP)
Aquilegia oxysepala, MapMan bin assignment (PLAZA 5.0)

Identifier: 4.1.2.2.6.4.4
Parent bin: Amino acid metabolism > biosynthesis > aspartate family > aspartate-derived amino acids > methionine > salvage pathway

Genes assigned to this bin (6):
Aqoxy167s001, Aqoxy1G02381, Aqoxy4G00736, Aqoxy4G00995, Aqoxy7G02353, Aqoxy7G03109
